Pre-NOTCH Expression and Processing

Organism: Drosophila melanogaster
Source: Reactome R-DME-1912422

Inferred computationally, by protein orthology, from the curated human pathway; names of forms and residue numbers follow that pathway's proteins.

PMID: 9653148, 20080834, 19723635, 19714243, 10669757, 21490058, 12486116, 18243100, 9187150, 9207795, 20495621, 20351093, 11524432, 21602795, 21464368, 21551231, 18347015, 9727485, 10935626, 11707585, 10935637, 19701457, 19773441, 20805998, 9244302

Part of: Signaling by NOTCH
Sub-pathways:
- Pre-NOTCH Processing in Golgi

Members (sub-pathways included) (2): CHOp24, crb